Organism: Micromonospora pattaloongensis. Proteins placed by automatic annotation (unreviewed entries).

Other members. Genes: SAMN05444365_101698 (A0A1H3H8J4)

Pathway: L-phenylalanine degradation (amino-acid degradation) in Micromonospora pattaloongensis.
